C4 photosynthetic carbon assimilation cycle, NADP-ME type

Organism: Panicum virgatum
Source: SwitchgrassCyc enzyme list, placed on PMN pathways by enzyme name (computationally predicted pathway/genome database)

Identifier: PWY-241
Synonyms: PCA cycle; C4 photosynthesis
Pathway class: Photosynthesis
Expected taxonomic range: Embryophyta
Evidence in the reference record: computational

Summary (from the reference record of this pathway):
RUBISCO (ribulose bisphosphate carboxylase/oxygenase) has both carboxylase (photosynthetic CO2 fixation) and oxygenase (photorespiration) activity. The carboxylase activity requires high CO2/O2 ratio to fix CO2, whereas the oxygenase activity acts at a decreased CO2/O2 ratio. At the time of RUBISCO's first evolution, atmospheric CO2 concentration was very high and favored carboxylase activity. However, later in evolution, atmospheric O2 began to rise and RUBISCO oxygenase activity increased while carboxylase activity decreased. At current CO2 levels, photorespiration can reduce photosynthesis by more than 40%. C4 plants have evolved to response to lowered CO2 level. The C4 photosynthetic carbon assimilation cycle transports CO2 from mesophyll cells to bundle sheath cells via C4 acids and generates a much higher concentration of CO2 in the bundle sheath cells. The result is a suppression of photorespiration and the maximization of photosynthesis. There are three variations of the C4 photosynthetic carbon assimilation cycle. Here the presented one is the so-called NADP-ME (NADP-malic enzyme) variant, found in major C4 crops such as maize, sorghum, and sugar cane.

Reaction steps:
1. pyruvate + phosphate + ATP <=> H+ + phosphoenolpyruvate + AMP + diphosphate (EC 2.7.9.1; PYRUVATEORTHOPHOSPHATE-DIKINASE-RXN)
   enzyme: pyruvate phosphate dikinase, encoded by Pavir.3NG076904, Pavir.9KG370100, Pavir.3KG261700, Pavir.9NG507700
   follows step 6, 5
2. phosphoenolpyruvate + hydrogen carbonate => phosphate + oxaloacetate (EC 4.1.1.31; PEPCARBOX-RXN)
   enzyme: phosphoenolpyruvate carboxylase, encoded by Pavir.4KG247315, Pavir.2KG207600, Pavir.1NG132600, Pavir.5NG505300, Pavir.5NG148681, Pavir.1KG181862, Pavir.5KG144500, Pavir.5KG551100, Pavir.2NG171100, Pavir.4NG215687
3. H+ + NADPH + oxaloacetate <=> (S)-malate + NADP+ (EC 1.1.1.82; MALATE-DEHYDROGENASE-NADP+-RXN)
   enzyme: malate dehydrogenase (NADP), encoded by Pavir.6NG362700, Pavir.5NG473400, Pavir.5NG491300, Pavir.5NG039100, Pavir.3NG177216, Pavir.3KG164800, Pavir.6KG413200, Pavir.5KG515900, Pavir.5KG055100, Pavir.5KG546100, Pavir.9NG587114
4. (S)-malate => (S)-malate [out] (TRANS-RXN-374)
   no enzyme is linked to this step in the database
5. (S)-malate + NADP+ => pyruvate + CO2 + NADPH (EC 1.1.1.40; MALIC-NADP-RXN)
   enzyme: malate dehydrogenase, encoded by Pavir.7KG279000, Pavir.2KG446000, Pavir.6NG362700, Pavir.6NG143300, Pavir.2KG540400, Pavir.5NG473400, Pavir.5NG491300, Pavir.5NG039100, Pavir.3NG180387, Pavir.3NG180401, Pavir.3NG266700, Pavir.9KG186800, Pavir.3NG177216, Pavir.9KG307474, Pavir.6KG272200, Pavir.3KG164800, Pavir.3KG217600, Pavir.6KG413200, Pavir.3KG562000, Pavir.3KG217500, Pavir.5KG515900, Pavir.7NG273600, Pavir.5KG055100, Pavir.5KG546100, Pavir.2NG600600, Pavir.9NG587114, Pavir.9NG074500, Pavir.2NG499600, Pavir.9NG301600
   follows step 3
6. pyruvate [in] => pyruvate [out] (TRANS-RXN0-570; location: inner membrane (sensu Gram-negative Bacteria))
   no enzyme is linked to this step in the database
7. hydrogen carbonate + H+ <=> CO2 + H2O (EC 4.2.1.1; RXN0-5224)
   enzyme: carbonic anhydrase, encoded by Pavir.7KG087400, Pavir.4KG306000, Pavir.6NG274200, Pavir.6NG287100, Pavir.6NG274100, Pavir.2KG356500, Pavir.6NG287225, Pavir.1NG347600, Pavir.5NG263500, Pavir.5NG263800, Pavir.5NG264680, Pavir.3NG018000, Pavir.6KG306300, Pavir.6KG306306, Pavir.3KG031500, Pavir.1KG318900, Pavir.5KG453300, Pavir.7NG173400, Pavir.5KG453100, Pavir.5KG453400, Pavir.2NG077200, Pavir.4NG184000

Genes (65): Pavir.3NG076904, Pavir.9KG370100, Pavir.3KG261700, Pavir.9NG507700, Pavir.4KG247315, Pavir.2KG207600, Pavir.1NG132600, Pavir.5NG505300, Pavir.5NG148681, Pavir.1KG181862, Pavir.5KG144500, Pavir.5KG551100, Pavir.2NG171100, Pavir.4NG215687, Pavir.6NG362700, Pavir.5NG473400, Pavir.5NG491300, Pavir.5NG039100, Pavir.3NG177216, Pavir.3KG164800, Pavir.6KG413200, Pavir.5KG515900, Pavir.5KG055100, Pavir.5KG546100, Pavir.9NG587114, Pavir.7KG279000, Pavir.2KG446000, Pavir.6NG143300, Pavir.2KG540400, Pavir.3NG180387, Pavir.3NG180401, Pavir.3NG266700, Pavir.9KG186800, Pavir.9KG307474, Pavir.6KG272200, Pavir.3KG217600, Pavir.3KG562000, Pavir.3KG217500, Pavir.7NG273600, Pavir.2NG600600, Pavir.9NG074500, Pavir.2NG499600, Pavir.9NG301600, Pavir.7KG087400, Pavir.4KG306000, Pavir.6NG274200, Pavir.6NG287100, Pavir.6NG274100, Pavir.2KG356500, Pavir.6NG287225, Pavir.1NG347600, Pavir.5NG263500, Pavir.5NG263800, Pavir.5NG264680, Pavir.3NG018000, Pavir.6KG306300, Pavir.6KG306306, Pavir.3KG031500, Pavir.1KG318900, Pavir.5KG453300, Pavir.7NG173400, Pavir.5KG453100, Pavir.5KG453400, Pavir.2NG077200, Pavir.4NG184000
